Amino acid metabolism > biosynthesis > serine family > cysteine > serine O-acetyltransferase (SAT)
Citrus clementina, MapMan bin assignment (PLAZA 5.0)

Identifier: 4.1.4.2.1
Parent bin: Amino acid metabolism > biosynthesis > serine family > cysteine

Genes assigned to this bin (2):
- LOC18055624 (serine acetyltransferase 5)
- LOC18055121 (serine acetyltransferase 1, chloroplastic)
